Molybdopterin biosynthesis in Streptomyces olivochromogenes

Class: Cofactor biosynthesis. Proteins placed by automatic annotation (unreviewed entries).

Member: molybdopterin molybdotransferase (EC 2.10.1.1). Genes: SO3561_05554 (A0A250VIM0), SO3561_09629 (A0A250VUW2)
  adenylyl-molybdopterin + molybdate = Mo-molybdopterin + AMP + H(+) [RHEA:35047]
Member: GTP 3',8-cyclase (EC 4.1.99.22). Genes: moaA (SO3561_01878, A0A250V8Q5)
  GTP + AH2 + S-adenosyl-L-methionine = (8S)-3',8-cyclo-7,8-dihydroguanosine 5'-triphosphate + 5'-deoxyadenosine + L-methionine + A + H(+) [RHEA:49576]
Member: cyclic pyranopterin monophosphate synthase (EC 4.6.1.17). Genes: moaC (SO3561_05553, A0A250VJ43)
  (8S)-3',8-cyclo-7,8-dihydroguanosine 5'-triphosphate = cyclic pyranopterin phosphate + diphosphate [RHEA:49580]
Other members. Genes: SO3561_05552 (A0A250VIZ1)
